7,8-dihydroneopterin triphosphate biosynthesis in Pseudomonas saponiphila

Class: Cofactor biosynthesis. Proteins placed by automatic annotation (unreviewed entries).

Sub-pathway: 7,8-dihydroneopterin triphosphate from GTP
Step 1 of 1: GTP cyclohydrolase I (EC 3.5.4.16). Genes: folE (SAMN05216178_1631, A0A1H4KYW4), folE (SAMN05216178_3746, A0A1H4QF23), folE2 (SAMN05216178_4660, A0A1H4UXQ4), folE (SAMN05216178_5731, A0A1H4X1L9)
  GTP + H2O = 7,8-dihydroneopterin 3'-triphosphate + formate + H(+) [RHEA:17473]
